One subsystem of 2834113.3 (emmamglass/ProbioticsAndWomensHealth), a genome-scale metabolic model of Alistipes montrealensis: 4 reactions and 5 genes.
The model file names no subsystems; reactions are grouped by the subsystem or pathway that their identifiers have in BiGG, VMH, KEGG or MetaCyc, so a group may be only a fragment of its pathway.
Gene identifiers with a prefix, such as lbj:LBJ_1648, appear to be sequence matches in KEGG and can belong to other species.

1. Propanoyl-Coa:(Acceptor) 2,3-Oxidoreductase, EC 1.3.99.3
   Acrylyl-CoA + FADH2 -> FAD + Propionyl-CoA  (cytosol)
   Genes: lbj:LBJ_1648

2. L-Aspartate 1-Carboxy-Lyase (Beta-Alanine-Forming), EC 4.1.1.11, 4.1.1.15
   L-Aspartate + H+ -> beta-Alanine + CO2  (cytosol)
   Genes: afd:Alfi_2480 or ash:AL1_03190

3. 3-aminopropanal:NAD+ oxidoreductase, EC 1.2.1.-, 1.2.1.19, 1.2.1.3
   3-Aminopropanal + H2O + NAD <-> NADH + 2 H+ + beta-Alanine  (cytosol)
   Genes: ash:AL1_16690

4. Pantoate:Beta-Alanine Ligase (Amp-Forming), EC 6.3.2.1
   Pantoate + ATP + beta-Alanine -> PPi + AMP + 2 H+ + PAN  (cytosol)
   Genes: ash:AL1_29490

Subsystem: beta-Alanine metabolism